Organism: Lotus japonicus
Source: MapMan bin assignment (PLAZA 5.0)

Genes assigned to this bin (2):
- Lj3g0019606
- Lj5g0025014

MapMan bin: Lipid metabolism > glycerolipid biosynthesis > phosphatidylglycerol > phosphatidylglycerophosphate synthase (PGPS)
Identifier: 5.2.7.2
Parent bin: Lipid metabolism > glycerolipid biosynthesis > phosphatidylglycerol
